A KEGG organism pathway
Organism: Marinitoga piezophila (Prokaryotes > Bacteria > Thermotogota > Marinitoga)
Derived from the reference map by orthology, which does not show that the pathway is active here.

Reaction sequence 1:
(1) Glycine + Lipoylprotein <=> [Protein]-S8-aminomethyldihydrolipoyllysine + CO2 (R03425, EC 1.4.4.2). Catalysed by glycine cleavage system P protein (glycine dehydrogenase) subunit 1: Marpi_0141; glycine cleavage system P protein (glycine dehydrogenase) subunit 2: Marpi_0140.
(2) [Protein]-S8-aminomethyldihydrolipoyllysine + Tetrahydrofolate <=> Dihydrolipoylprotein + 5,10-Methylenetetrahydrofolate + Ammonia (R04125, EC 2.1.2.10). Catalysed by glycine cleavage system T protein (aminomethyltransferase): Marpi_0143.
(3) Dihydrolipoylprotein <=> Lipoylprotein. Dihydrolipoylprotein + NAD+ <=> Lipoylprotein + NADH + H+ (R03815, EC 1.8.1.4). Catalysed by dihydrolipoyl dehydrogenase: Marpi_0024.
(4) From the substrate of step 2: Glycine + Tetrahydrofolate => Ammonia + 5,10-Methylenetetrahydrofolate. Glycine + Tetrahydrofolate + NAD+ <=> 5,10-Methylenetetrahydrofolate + Ammonia + CO2 + NADH + H+ (R01221, EC 1.4.1.27). Catalysed by glycine cleavage system P protein (glycine dehydrogenase) subunit 1: Marpi_0141; glycine cleavage system P protein (glycine dehydrogenase) subunit 2: Marpi_0140; dihydrolipoyl dehydrogenase: Marpi_0024; glycine cleavage system T protein (aminomethyltransferase): Marpi_0143; glycine cleavage system H protein: Marpi_0142.

Further reactions:
Octanoyl-[acp] => [Glycine cleavage system H]-N6-octanoyl-L-lysine. Octanoyl-[acp] + Glycine cleavage system H <=> [Glycine cleavage system H]-N6-octanoyl-L-lysine + Acyl-carrier protein (R12428, EC 2.3.1.181). Catalysed by lipoyl(octanoyl) transferase: Marpi_0787.
Enzyme N6-(dihydrolipoyl)lysine <=> Enzyme N6-(lipoyl)lysine. Enzyme N6-(dihydrolipoyl)lysine + NAD+ <=> Enzyme N6-(lipoyl)lysine + NADH + H+ (R07618, EC 1.8.1.4). Catalysed by dihydrolipoyl dehydrogenase: Marpi_0024.
[Glycine cleavage system H]-N6-octanoyl-L-lysine <=> Dihydrolipoylprotein (R12691). Catalysed by lipoyl synthase: Marpi_0802; lipoyl synthase: Marpi_0511.

Compounds on the reference map, across all species:
CO2; Ammonia; Pyruvate; Acetyl-CoA; 2-Oxoglutarate; Glycine; Thiamin diphosphate; Succinyl-CoA; Tetrahydrofolate; 3-Methyl-2-oxobutanoic acid; 5,10-Methylenetetrahydrofolate; 4-Methyl-2-oxopentanoate; 2-Oxoadipate; Glutaryl-CoA; 2-Methylpropanoyl-CoA; (S)-3-Methyl-2-oxopentanoic acid; [Protein]-S8-aminomethyldihydrolipoyllysine; Octanoyl-CoA; Lipoylprotein; Dihydrolipoate; 3-Methylbutanoyl-CoA; Dihydrolipoylprotein; 2-(alpha-Hydroxyethyl)thiamine diphosphate; 3-Carboxy-1-hydroxypropyl-ThPP; Octanoyl-[acp]; [Dihydrolipoyllysine-residue succinyltransferase] S-glutaryldihydrolipoyllysine; Octanoic acid; Enzyme N6-(lipoyl)lysine; Enzyme N6-(dihydrolipoyl)lysine; 3-Methyl-1-hydroxybutyl-ThPP; [Dihydrolipoyllysine-residue (2-methylpropanoyl)transferase] S-(3-methylbutanoyl)dihydrolipoyllysine; 2-Methyl-1-hydroxypropyl-ThPP; [Dihydrolipoyllysine-residue (2-methylpropanoyl)transferase] S-(2-methylpropanoyl)dihydrolipoyllysine; 2-Methyl-1-hydroxybutyl-ThPP; [Dihydrolipoyllysine-residue (2-methylpropanoyl)transferase] S-(2-methylbutanoyl)dihydrolipoyllysine; (S)-2-Methylbutanoyl-CoA; Lipoyl-AMP; (R)-Lipoate; [Dihydrolipoyllysine-residue succinyltransferase] S-succinyldihydrolipoyllysine; [Dihydrolipoyllysine-residue acetyltransferase] S-acetyldihydrolipoyllysine; [Glycine cleavage system H]-N6-octanoyl-L-lysine; [Lipoyl-carrier protein E2]-N6-octanoyl-L-lysine; Dihydrolipoyl-AMP; 4-Carboxy-1-hydroxybutyryl-ThPP

The pathway described above: Lipoic acid metabolism - Marinitoga piezophila
KEGG pathway mpz00785
Class: Metabolism > Metabolism of cofactors and vitamins

Modules complete in this genome:
Glycine cleavage system (M00621)
Pyruvate oxidation, pyruvate => acetyl-CoA (M00307)

Related pathways:
Citrate cycle (TCA cycle); Fatty acid biosynthesis; Glycine, serine and threonine metabolism; Valine, leucine and isoleucine degradation; Lysine degradation; Pyruvate metabolism
